Betaine biosynthesis via choline pathway in Manganibacter manganicus

Class: Amine and polyamine biosynthesis. Proteins placed by automatic annotation (unreviewed entries).

Sub-pathway: betaine from betaine aldehyde
Step 1 of 1: betaine-aldehyde dehydrogenase (EC 1.2.1.8); choline dehydrogenase (EC 1.1.99.1). Genes: betA (BFN67_19405, A0A1V8RPQ9)
  betaine aldehyde + NAD(+) + H2O = glycine betaine + NADH + 2 H(+) [RHEA:15305]
  choline + A = betaine aldehyde + AH2 [RHEA:17433]
Step 1 of 1: betaine-aldehyde dehydrogenase (EC 1.2.1.8). Genes: betB (BFN67_19400, A0A1V8RPQ3)
  betaine aldehyde + NAD(+) + H2O = glycine betaine + NADH + 2 H(+) [RHEA:15305]
  betaine aldehyde + NADP(+) + H2O = glycine betaine + NADPH + 2 H(+) [RHEA:30067]

Not placed at a step:
Other members. Genes: betI (BFN67_19420, A0A1V8RPT3)
